2,3-Dihydroxybenzoate Biosynthesis (SMP0364836, PW370692)

Organism: Helicobacter bilis ATCC 43879
Category: Metabolite Pathway / Metabolic
Propagated by homology from SMP0000774

Summary
2,3-Dihydroxybenzoate, also known as 2-pyrochatechuic acid or hypogallic acid, is a phenol compound found in bacteria that can be a component of siderophores. These are compounds that strongly bind iron molecules and allow them to be taken up and used by the bacteria in cases of iron scarcity. An example of a siderophore in E. coli is enterobactin, which can be produced from 2,3-dihydroxybenzoate as part of the enterobactin biosynthesis pathway. In this pathway, chorismate, which is the product of the chorismate biosynthesis pathway, is converted to isochorismate in a reaction catalyzed by isochorismate synthase. Following this, a water molecule is added to isochorismate by isochorismatase, which then removes a pyruvic acid molecule as a byproduct, and forms (2S, 3S)-2,3-dihydroxy-2,3-dihydrobenzoate. Finally, 2,3-dihydro-2,3-dihydroxybenzoate dehydrogenase catalyzes the dehydrogenation of (2S, 3S)-2,3-dihydroxy-2,3-dihydrobenzoate into 2-pyrocatechuric acid (2,3-dihydroxybenzoate), using NAD as a cofactor. 2-Pyrocatechuric acid can then be used as a part of the enterobactin biosynthesis pathway, or it can be converted to 2-carboxymuconate by blue copper oxidase cueO.

Compounds and other labels in the diagram
(2S,3S)-2,3-dihydroxy-2,3-dihydrobenzoate; 2-Carboxymuconate; 2-Pyrocatechuic acid; Anthranilate synthase component 1; Chorismate; Hydrogen Ion; isochorismate; NAD; NADH; Oxygen; Pyruvic acid; Water